A KEGG organism pathway
Organism: Acipenser ruthenus (sterlet) (Eukaryotes > Animals > Fishes > other Actinopterygii)
Derived from the reference map by orthology, which does not show that the pathway is active here.

[Genes]
- 117413996: dystroglycan-like [K06265]
- tfr1a (117417093): transferrin receptor 1a [K06503]
- 117423218: transferrin receptor protein 1-like isoform X1 [K06503]
- 117405960: lysosome-associated membrane glycoprotein 1-like [K06528]
- 117407302: lysosome-associated membrane glycoprotein 1-like [K06528]
- 117412412: lysosome-associated membrane glycoprotein 2-like isoform X1 [K06528]
- 117430886: lysosome-associated membrane glycoprotein 2-like isoform X1 [K06528]
- 117402121: CD209 antigen-like protein C isoform X1 [K06563]
- 117402127: CD209 antigen-like protein C [K06563]
- 117409847: C-type lectin domain family 4 member M-like [K06563]
- 117409850: C-type lectin domain family 4 member M-like [K06563]
- 117425236: CD209 antigen-like protein E [K06563]
- 117965584: CD209 antigen-like [K06563]
- 117965615: CD209 antigen-like protein C [K06563]
- 117965620: CD209 antigen-like protein C [K06563]
- 117405111: neuropilin-2-like isoform X1 [K06819]
- nrp2a (117426592): neuropilin-2a isoform X1 [K06819]
- 117424190: LOW QUALITY PROTEIN: myosin-10-like [K10352]
- 117431002: myosin-9-like [K10352]
- 117405536: protocadherin-20-like [K16498]
- 117405596: protocadherin-9-like isoform X1 [K16498]
- 117406996: protocadherin-9 isoform X1 [K16498]
- 117406997: protocadherin-20-like isoform X1 [K16498]
- pcdh7b (117409236): LOW QUALITY PROTEIN: protocadherin-7b [K16498]
- 117412343: protocadherin-11 X-linked-like [K16498]
- 117420401: protocadherin-7-like isoform X1 [K16498]
- 117430395: protocadherin-20-like [K16498]
- 117430689: protocadherin-11 X-linked-like isoform X5 [K16498]
- 117431214: protocadherin-1-like isoform X1 [K16498]
- 117963468: protocadherin-20-like [K16498]

The pathway described above: Virion - Lassa virus and SFTS virus - Acipenser ruthenus (sterlet)
KEGG pathway arut03273
Class: Genetic Information Processing > Information processing in viruses
